Organism: Cupriavidus phytorum. Proteins placed by automatic annotation (unreviewed entries).

Other members. Genes: acpP (C7416_10273, A0A2W7P748)

Pathway: KDO(2)-lipid A biosynthesis (glycolipid biosynthesis) in Cupriavidus phytorum.
